L-threonine biosynthesis in Leptospira andrefontaineae

Class: Amino-acid biosynthesis. Proteins placed by automatic annotation (unreviewed entries).

Sub-pathway: L-threonine from L-aspartate
Step 1 of 5: aspartate kinase (EC 2.7.2.4). Genes: EHO65_18755 (A0A4V6QKX4)
  L-aspartate + ATP = 4-phospho-L-aspartate + ADP [RHEA:23776]
Step 3 of 5: homoserine dehydrogenase (EC 1.1.1.3). Genes: EHO65_10915 (A0A4R9H481)
  L-homoserine + NADP(+) = L-aspartate 4-semialdehyde + NADPH + H(+) [RHEA:15761]
Step 4 of 5: homoserine kinase (EC 2.7.1.39). Genes: thrB (EHO65_13070, A0A4R9H2N7)
  L-homoserine + ATP = O-phospho-L-homoserine + ADP + H(+) [RHEA:13985]

Not placed at a step:
Other members. Genes: asd (EHO65_08540, A0A4R9H771)
